L-lysine biosynthesis via AAA pathway in Blastomyces silverae

Class: Amino-acid biosynthesis. Proteins placed by automatic annotation (unreviewed entries).

Sub-pathway: L-lysine from L-alpha-aminoadipate (fungal route)
Step 1 of 3: L-aminoadipate-semialdehyde dehydrogenase (EC 1.2.1.31); L-2-aminoadipate reductase (EC 1.2.1.95). Genes: EMPG_14484 (A0A0H1BF66)
  (S)-2-amino-6-oxohexanoate + NADP(+) + H2O = L-2-aminoadipate + NADPH + 2 H(+) [RHEA:12304]
  (S)-2-amino-6-oxohexanoate + NAD(+) + H2O = L-2-aminoadipate + NADH + 2 H(+) [RHEA:12308]
  (S)-2-amino-6-oxohexanoate + AMP + diphosphate + NADP(+) = L-2-aminoadipate + NADPH + ATP + H(+) [RHEA:46936]
Step 3 of 3: saccharopine dehydrogenase (NAD(+), L-lysine-forming) (EC 1.5.1.7). Genes: EMPG_17787 (A0A0H1B5N6)
  L-saccharopine + NAD(+) + H2O = L-lysine + 2-oxoglutarate + NADH + H(+) [RHEA:12440]
